Organism: Paenimyroides marinum. Proteins placed by automatic annotation (unreviewed entries).

Sub-pathway: (S)-malate from fumarate
Step 1 of 1: fumarate hydratase (EC 4.2.1.2). Genes: fumC (SAMN02927937_01686, A0A1H6LGB5)
  (S)-malate = fumarate + H2O [RHEA:12460]

Sub-pathway: oxaloacetate from (S)-malate (quinone route)
Step 1 of 1: malate dehydrogenase (quinone) (EC 1.1.5.4). Genes: mqo (SAMN02927937_01062, A0A1H6KAZ5)
  (S)-malate + a quinone = a quinol + oxaloacetate [RHEA:46012]

Sub-pathway: isocitrate from oxaloacetate
Step 1 of 2: citrate synthase (unknown stereospecificity) (EC 2.3.3.16); citrate (Si)-synthase (EC 2.3.3.1). Genes: SAMN02927937_02149 (A0A1H6M3Y6)
  oxaloacetate + acetyl-CoA + H2O = citrate + CoA + H(+) [RHEA:16845]
Step 2 of 2: aconitate hydratase (EC 4.2.1.3). Genes: SAMN02927937_00681 (A0A1H6JSD6), SAMN02927937_00820 (A0A1H6K3C0)
  citrate = D-threo-isocitrate [RHEA:10336]

Sub-pathway: succinate from succinyl-CoA (ligase route)
Step 1 of 1: succinate--CoA ligase (ADP-forming) (EC 6.2.1.5); succinate--CoA ligase (GDP-forming) (EC 6.2.1.4). Genes: sucC (SAMN02927937_00877, A0A1H6K0I1), sucD (SAMN02927937_01141, A0A1H6KF42)
  succinate + ATP + CoA = succinyl-CoA + ADP + phosphate [RHEA:17661]
  GTP + succinate + CoA = succinyl-CoA + GDP + phosphate [RHEA:22120]

Pathway: tricarboxylic acid cycle (carbohydrate metabolism) in Paenimyroides marinum.
